Organism: Glaesserella australis. Proteins placed by automatic annotation (unreviewed entries).

Member: L-fucose mutarotase (EC 5.1.3.29); D-ribose pyranase (EC 5.4.99.62). Genes: fucU (C5N92_10525, A0A328BUD1)
  alpha-L-fucose = beta-L-fucose [RHEA:25580]
  beta-D-ribopyranose = beta-D-ribofuranose [RHEA:25432]

Pathway: L-fucose metabolism (carbohydrate metabolism) in Glaesserella australis.
